UDP-N-acetyl-alpha-D-glucosamine biosynthesis in Paralysiella testudinis

Class: Nucleotide-sugar biosynthesis. Proteins placed by automatic annotation (unreviewed entries).

Sub-pathway: UDP-N-acetyl-alpha-D-glucosamine from N-acetyl-alpha-D-glucosamine 1-phosphate
Step 1 of 1: UDP-N-acetylglucosamine diphosphorylase (EC 2.7.7.23); glucosamine-1-phosphate N-acetyltransferase (EC 2.3.1.157). Genes: glmU (JQU52_05125, A0A892ZLU9)
  N-acetyl-alpha-D-glucosamine 1-phosphate + UTP + H(+) = UDP-N-acetyl-alpha-D-glucosamine + diphosphate [RHEA:13509]
  alpha-D-glucosamine 1-phosphate + acetyl-CoA = N-acetyl-alpha-D-glucosamine 1-phosphate + CoA + H(+) [RHEA:13725]
